A KEGG organism pathway
Organism: Virgibacillus necropolis (Prokaryotes > Bacteria > Bacilli > Virgibacillus)
Derived from the reference map by orthology, which does not show that the pathway is active here.

Genes:
  CFK40_12045: polyribonucleotide nucleotidyltransferase [K00962; EC 2.7.7.8]
  CFK40_11195: DNA replication protein DnaD [K02086]
  CFK40_01785: replicative DNA helicase [K02314; EC 5.6.2.3]
  dnaB (CFK40_15440): replicative DNA helicase [K02314; EC 5.6.2.3]
  CFK40_09335: DNA primase [K02316; EC 2.7.7.101]
  CFK40_08370: DNA polymerase I [K02335; EC 2.7.7.7]
  CFK40_08295: DNA polymerase III subunit alpha [K02337; EC 2.7.7.7]
  CFK40_01630: DNA polymerase III subunit beta [K02338; EC 2.7.7.7]
  CFK40_09170: DNA polymerase III subunit delta [K02340; EC 2.7.7.7]
  CFK40_01445: DNA polymerase III subunit delta' [K02341; EC 2.7.7.7]
  CFK40_17500: hypothetical protein [K02342; EC 2.7.7.7]
  CFK40_01500: DNA polymerase III subunit gamma/tau [K02343; EC 2.7.7.7]
  CFK40_01735: single-stranded DNA-binding protein [K03111]
  CFK40_06270: DNA topoisomerase III [K03169; EC 5.6.2.1]
  CFK40_13590: DNA topoisomerase III [K03169; EC 5.6.2.1]
  CFK40_08405: chromosome replication initiation protein [K03346]
  CFK40_11350: hypothetical protein [K03546]
  CFK40_11345: exonuclease sbcCD subunit D [K03547]
  CFK40_08875: Holliday junction branch migration protein RuvA [K03550]
  CFK40_08880: Holliday junction branch migration DNA helicase RuvB [K03551; EC 5.6.2.4]
  recA (CFK40_11925): recombinase RecA [K03553]
  CFK40_18625: recombination regulator RecX [K03565]
  CFK40_09000: ATP-dependent RecD-like DNA helicase [K03581; EC 3.1.11.5]
  CFK40_09310: DNA repair protein RecO [K03584]
  CFK40_01620: DNA replication/repair protein RecF [K03629]
  recN (CFK40_09855): DNA repair protein RecN [K03631]
  recQ (CFK40_02745): DNA helicase RecQ [K03654; EC 5.6.2.4]
  CFK40_10915: ATP-dependent DNA helicase [K03654; EC 5.6.2.4]
  CFK40_12545: ATP-dependent DNA helicase RecG [K03655; EC 5.6.2.4]
  pcrA (CFK40_19255): DNA helicase PcrA [K03657; EC 5.6.2.4]
  CFK40_11210: Holliday junction resolvase RecU [K03700]
  polC (CFK40_12100): PolC-type DNA polymerase III [K03763; EC 2.7.7.7]
  CFK40_12755: primosomal protein N' [K04066; EC 5.6.2.4]
  CFK40_01490: recombination protein RecR [K06187]
  recJ (CFK40_08930): single-stranded-DNA-specific exonuclease RecJ [K07462; EC 3.1.-.-]
  addA (CFK40_16805): helicase-exonuclease AddAB subunit AddA [K16898; EC 5.6.2.4, 3.1.-.-]
  addB (CFK40_16810): helicase-exonuclease AddAB subunit AddB [K16899; EC 5.6.2.4, 3.1.-.-]

The pathway described above: Homologous recombination - Virgibacillus necropolis
KEGG pathway vne03440
Class: Genetic Information Processing > Replication and repair
